EMBL GEMs Labilibacter marinus Y11: Fatty Acid Degradation
Organism: Labilibacter marinus Y11
3 reactions and 3 genes.
The model file names no subsystems; reactions are grouped by the subsystem or pathway that their identifiers have in BiGG, VMH, KEGG or MetaCyc, so a group may be only a fragment of its pathway.

1. Acyl-CoA dehydrogenase (butanoyl-CoA) (ACOAD1), EC 1.3.99.2
   Crotonoyl-CoA + H+ + Nicotinamide adenine dinucleotide - reduced => Butanoyl-CoA + Nicotinamide adenine dinucleotide  (cytosol)
   Genes: WP_066628708.1 or WP_066629155.1

2. Acyl-CoA dehydrogenase (hexanoyl-CoA) (ACOAD2), EC 1.3.1.44
   H+ + Trans-Hex-2-enoyl-CoA + Nicotinamide adenine dinucleotide - reduced => Hexanoyl-CoA (n-C6:0CoA) + Nicotinamide adenine dinucleotide  (cytosol)
   Genes: WP_066628708.1

3. Fatty acid  CoA ligase  tetradecanoate (FACOAL140)
   ATP + Coenzyme A + Tetradecanoate (n-C14:0) => AMP + Diphosphate + Tetradecanoyl-CoA (n-C14:0CoA)  (cytosol)
   Genes: WP_066633241.1

Genes: WP_066628708.1, WP_066629155.1, WP_066633241.1